Organism: Intestinimonas butyriciproducens AF211, genome GCF_001454945.1 (Clostridia); 4 of 8 orthologous groups of one pathway present.

- Pgl, 6-phosphogluconolactonase (COG0363; EC 3.1.1.31): IB211_RS10845 (WP_058118089.1, 249 aa), IB211_RS15355 (WP_058118631.1, 250 aa)
  6-phospho-D-glucono-1,5-lactone + H2O = 6-phospho-D-gluconate + H(+)
- Rpe, Ribulose-5-phosphate 3-epimerase (COG0036; EC 5.1.3.1): IB211_RS03090 (WP_033117476.1, 215 aa)
  D-ribulose 5-phosphate = D-xylulose 5-phosphate
- RpiB, Ribose 5-phosphate isomerase B (COG0698; EC 5.3.1.6): IB211_RS13840 (WP_058118446.1, 144 aa), IB211_RS15650 (WP_058118653.1, 145 aa)
  aldehydo-D-ribose 5-phosphate = D-ribulose 5-phosphate
- TalB, Transaldolase (COG0176; EC 2.2.1.2): IB211_RS15635 (WP_052082754.1, 446 aa)
  D-sedoheptulose 7-phosphate + D-glyceraldehyde 3-phosphate = D-erythrose 4-phosphate + beta-D-fructose 6-phosphate
Not found in this genome: Zwf (COG0364), Gnd (COG0362), RpiA (COG0120), TktA (COG0021)

Pathway or system: Pentose phosphate pathway.
